Organism: Mogibacterium kristiansenii. Proteins placed by automatic annotation (unreviewed entries).

Member: thymidylate synthase (EC 2.1.1.45). Genes: thyA (FYJ65_03280, A0A6N7X4F1)
  dUMP + (6R)-5,10-methylene-5,6,7,8-tetrahydrofolate = 7,8-dihydrofolate + dTMP [RHEA:12104]

Pathway: dTTP biosynthesis (pyrimidine metabolism) in Mogibacterium kristiansenii.
